O-Antigen nucleotide sugar biosynthesis - Desulforamulus reducens
KEGG pathway drm00541
Organism: Desulforamulus reducens (Prokaryotes > Bacteria > Clostridia > Desulforamulus)
Projected from a reference pathway through KEGG orthologs, so not all of it need apply to this organism.
Class: Metabolism > Glycan biosynthesis and metabolism

## dTDP-L-Rha biosynthesis, Glc-1P => dTDP-L-Rha (module M00793, complete in this genome)
1. D-Glucose 1-phosphate => dTDP-glucose. dTTP + D-Glucose 1-phosphate <=> Diphosphate + dTDP-glucose (R02328, EC 2.7.7.24). Catalysed by glucose-1-phosphate thymidylyltransferase: Dred_1383, Dred_3038.
2. dTDP-glucose => dTDP-4-oxo-6-deoxy-D-glucose. dTDP-glucose <=> dTDP-4-oxo-6-deoxy-D-glucose + H2O (R06513, EC 4.2.1.46). Catalysed by dTDP-glucose 4,6-dehydratase: Dred_3035.
3. dTDP-4-oxo-6-deoxy-D-glucose <=> dTDP-4-dehydro-beta-L-rhamnose (R06514, EC 5.1.3.13). Catalysed by dTDP-4-dehydrorhamnose 3,5-epimerase: Dred_3037.
4. dTDP-4-dehydro-beta-L-rhamnose => dTDP-L-rhamnose. dTDP-L-rhamnose + NADP+ <=> dTDP-4-dehydro-beta-L-rhamnose + NADPH + H+ (R02777, EC 1.1.1.133). Catalysed by dTDP-4-dehydrorhamnose reductase: Dred_3036.

## UDP-L-FucNAc biosynthesis, UDP-GlcNAc => UDP-L-FucNAc (module M00923, complete in this genome)
1. UDP-N-acetyl-alpha-D-glucosamine => UDP-2-acetamido-2,6-dideoxy-beta-L-arabino-hexos-4-ulose. UDP-N-acetyl-alpha-D-glucosamine <=> UDP-2-acetamido-2,6-dideoxy-beta-L-arabino-hexos-4-ulose + H2O (R09697, EC 4.2.1.115). Catalysed by UDP-N-acetylglucosamine 4,6-dehydratase: Dred_3033.
2. UDP-2-acetamido-2,6-dideoxy-beta-L-arabino-hexos-4-ulose <=> UDP-2-acetamido-2,6-dideoxy-beta-L-lyxo-4-hexulose (R12553, EC 1.1.1.367). Catalysed by UDP-2-acetamido-2,6-beta-L-arabino-hexul-4-ose reductase: Dred_3032.
3. UDP-2-acetamido-2,6-dideoxy-beta-L-lyxo-4-hexulose => UDP-2-acetamido-2,6-dideoxy-beta-L-talose. UDP-2-acetamido-2,6-dideoxy-beta-L-lyxo-4-hexulose + NADPH + H+ <=> UDP-2-acetamido-2,6-dideoxy-beta-L-talose + NADP+ (R12552, EC 1.1.1.367). Catalysed by UDP-2-acetamido-2,6-beta-L-arabino-hexul-4-ose reductase: Dred_3032.
4. UDP-2-acetamido-2,6-dideoxy-beta-L-talose <=> UDP-N-acetyl-beta-L-fucosamine (R10676, EC 5.1.3.28). Catalysed by UDP-N-acetyl-L-fucosamine synthase: Dred_3031.

## GDP-D-Rha4N biosynthesis, Fru-6P => GDP-D-Rha4N (module M01006, complete in this genome)
1. D-Fructose 6-phosphate => D-Mannose 6-phosphate. D-Mannose 6-phosphate <=> D-Fructose 6-phosphate (R00772, EC 5.3.1.8). Catalysed by mannose-1-phosphate guanylyltransferase / mannose-6-phosphate isomerase: Dred_3136, Dred_1397.
2. D-Mannose 6-phosphate <=> D-Mannose 1-phosphate (R01818, EC 5.4.2.8). Catalysed by phosphomannomutase: Dred_3126.
3. D-Mannose 1-phosphate <=> GDP-mannose. GTP + D-Mannose 1-phosphate <=> Diphosphate + GDP-mannose (R00885, EC 2.7.7.13). Catalysed by mannose-1-phosphate guanylyltransferase / mannose-6-phosphate isomerase: Dred_3136, Dred_1397.
4. GDP-mannose => GDP-4-dehydro-6-deoxy-D-mannose. GDP-mannose <=> GDP-4-dehydro-6-deoxy-D-mannose + H2O (R00888, EC 4.2.1.47). Catalysed by GDPmannose 4,6-dehydratase: Dred_1394, Dred_3135.
5. GDP-4-dehydro-6-deoxy-D-mannose => GDP-4-amino-4,6-dideoxy-alpha-D-mannose. GDP-4-amino-4,6-dideoxy-alpha-D-mannose + 2-Oxoglutarate <=> GDP-4-dehydro-6-deoxy-D-mannose + L-Glutamate (R10460, EC 2.6.1.102). Catalysed by perosamine synthetase: Dred_3134, Dred_2412.

## CDP-Abe biosynthesis, Glc-1P => CDP-Abe (module M01030, partly present)
1. D-Glucose 1-phosphate <=> CDP-glucose. CTP + D-Glucose 1-phosphate <=> Diphosphate + CDP-glucose (R00956, EC 2.7.7.33). Catalysed by glucose-1-phosphate cytidylyltransferase: Dred_1897.
2. CDP-glucose => CDP-4-dehydro-6-deoxy-D-glucose. CDP-glucose <=> CDP-4-dehydro-6-deoxy-D-glucose + H2O (R02426, EC 4.2.1.45). Catalysed by CDP-glucose 4,6-dehydratase: Dred_1896.
3. CDP-4-dehydro-6-deoxy-D-glucose => CDP-4-dehydro-3,6-dideoxy-D-glucose. Reaction R03391 or R03392. No gene is listed for this step.
4. CDP-4-dehydro-3,6-dideoxy-D-glucose => CDP-abequose. Reaction R08711. No gene is listed for this step.

## Further reactions
UDP-glucose => UDP-glucuronate. UDP-glucose + H2O + 2 NAD+ <=> UDP-glucuronate + 2 NADH + 2 H+ (R00286, EC 1.1.1.22). Catalysed by UDPglucose 6-dehydrogenase: Dred_3027.
GDP-4-dehydro-6-deoxy-D-mannose => GDP-L-fucose. GDP-L-fucose + NADP+ <=> GDP-4-dehydro-6-deoxy-D-mannose + NADPH + H+ (R05692, EC 1.1.1.271). Catalysed by GDP-L-fucose synthase: Dred_1395.
UDP-N-acetyl-alpha-D-glucosamine <=> UDP-N-acetyl-D-mannosamine (R00420, EC 5.1.3.14). Catalysed by UDP-N-acetylglucosamine 2-epimerase (non-hydrolysing): Dred_3159.
D-Glucose 1-phosphate <=> UDP-glucose. UTP + D-Glucose 1-phosphate <=> Diphosphate + UDP-glucose (R00289, EC 2.7.7.9). Catalysed by UTP--glucose-1-phosphate uridylyltransferase: Dred_3101.
N-Acetyl-alpha-D-glucosamine 1-phosphate => UDP-N-acetyl-alpha-D-glucosamine. UTP + N-Acetyl-alpha-D-glucosamine 1-phosphate <=> Diphosphate + UDP-N-acetyl-alpha-D-glucosamine (R00416, EC 2.7.7.23). Catalysed by bifunctional UDP-N-acetylglucosamine pyrophosphorylase / glucosamine-1-phosphate N-acetyltransferase: Dred_0099.

## Other genes on the map
Dred_3002: UDP-galactose 4-epimerase [K01784; EC 5.1.3.2]
Dred_1895: NAD-dependent epimerase/dehydratase [K01784; EC 5.1.3.2]
Dred_3026: NAD-dependent epimerase/dehydratase [K08679; EC 5.1.3.6]

## Modules complete in this genome
dTDP-L-Rha biosynthesis, Glc-1P => dTDP-L-Rha (M00793)
UDP-L-FucNAc biosynthesis, UDP-GlcNAc => UDP-L-FucNAc (M00923)
GDP-L-Fuc biosynthesis, GDP-Man => GDP-L-Fuc (M01016)
GDP-D-Rha4N biosynthesis, Fru-6P => GDP-D-Rha4N (M01006)
